# RNA processing > ribonuclease activities > RNA-dependent RNase P complex > component RPP30/POP2

Organism: Malus domestica
Source: MapMan bin assignment (PLAZA 5.0)

Genes assigned to this bin (1):
- MD11G1117900

Identifier: 16.6.3.2
Parent bin: RNA processing > ribonuclease activities > RNA-dependent RNase P complex
